L-phenylalanine degradation in Escovopsis weberi

Class: Amino-acid degradation. Proteins placed by automatic annotation (unreviewed entries).

Sub-pathway: acetoacetate and fumarate from L-phenylalanine
Step 6 of 6: fumarylacetoacetase (EC 3.7.1.2). Genes: ESCO_005566 (A0A0M8N3L5)
  4-fumarylacetoacetate + H2O = acetoacetate + fumarate + H(+) [RHEA:10244]

Not placed at a step:
Other members. Genes: ESCO_006866 (A0A0M8N717), ESCO_002245 (A0A0M8N8K0)
